Amino sugar and nucleotide sugar metabolism - Anopheles funestus (African malaria mosquito)
KEGG pathway afun00520
Organism: Anopheles funestus (African malaria mosquito) (Eukaryotes > Animals > Insects > Diptera)
Derived from the reference map by orthology, which does not show that the pathway is active here.
Class: Metabolism > Carbohydrate metabolism

[UDP-GlcNAc biosynthesis, eukaryotes, Fru-6P => UDP-GlcNAc (module M00892, complete in this genome)]
1. D-Fructose 6-phosphate => D-Glucosamine 6-phosphate. L-Glutamine + D-Fructose 6-phosphate <=> L-Glutamate + D-Glucosamine 6-phosphate (R00768, EC 2.6.1.16). Catalysed by glutamine---fructose-6-phosphate transaminase (isomerizing): 125768765.
2. D-Glucosamine 6-phosphate => N-Acetyl-D-glucosamine 6-phosphate. Acetyl-CoA + D-Glucosamine 6-phosphate <=> CoA + N-Acetyl-D-glucosamine 6-phosphate (R02058, EC 2.3.1.4). Catalysed by glucosamine-phosphate N-acetyltransferase: Gnpnat (125775234).
3. N-Acetyl-D-glucosamine 6-phosphate <=> N-Acetyl-alpha-D-glucosamine 1-phosphate (R08193, EC 5.4.2.3). Catalysed by phosphoacetylglucosamine mutase: nst (125770659).
4. N-Acetyl-alpha-D-glucosamine 1-phosphate => UDP-N-acetyl-alpha-D-glucosamine. UTP + N-Acetyl-alpha-D-glucosamine 1-phosphate <=> Diphosphate + UDP-N-acetyl-alpha-D-glucosamine (R00416, EC 2.7.7.23). Catalysed by UDP-N-acetylglucosamine/UDP-N-acetylgalactosamine diphosphorylase: mmy (125763472).

[UDP-Glc biosynthesis, Glc => UDP-Glc (module M00549, complete in this genome)]
1. alpha-D-Glucose => alpha-D-Glucose 6-phosphate. ATP + alpha-D-Glucose <=> ADP + alpha-D-Glucose 6-phosphate (R01786, EC 2.7.1.1). Catalysed by hexokinase: Hex-A (125770021).
2. alpha-D-Glucose 6-phosphate <=> D-Glucose 1-phosphate. D-Glucose 1-phosphate <=> alpha-D-Glucose 6-phosphate (R00959, EC 5.4.2.2). Catalysed by phosphoglucomutase: Pgm1 (125769324), Pgm2a (125775161).
3. D-Glucose 1-phosphate <=> UDP-glucose. UTP + D-Glucose 1-phosphate <=> Diphosphate + UDP-glucose (R00289, EC 2.7.7.9). Catalysed by UTP--glucose-1-phosphate uridylyltransferase: UGP (125764635).

[GDP-Man biosynthesis, Man => GDP-Man (module M01015, complete in this genome)]
1. D-Mannose => D-Mannose 6-phosphate. ATP + D-Mannose <=> ADP + D-Mannose 6-phosphate (R01326, EC 2.7.1.1). Catalysed by hexokinase: Hex-A.
2. D-Mannose 6-phosphate <=> D-Mannose 1-phosphate (R01818, EC 5.4.2.8). Catalysed by phosphomannomutase: Pmm2 (125768785).
3. D-Mannose 1-phosphate <=> GDP-mannose. GTP + D-Mannose 1-phosphate <=> Diphosphate + GDP-mannose (R00885, EC 2.7.7.13). Catalysed by mannose-1-phosphate guanylyltransferase: Gmppb (125763751), Gmppa (125768180).

[UDP-Gal biosynthesis, Gal => UDP-Gal (module M00554, complete in this genome)]
1. alpha-D-Galactose => alpha-D-Galactose 1-phosphate. ATP + alpha-D-Galactose <=> ADP + alpha-D-Galactose 1-phosphate (R01092, EC 2.7.1.6). Catalysed by galactokinase: 125764343.
2. alpha-D-Galactose 1-phosphate <=> UDP-alpha-D-galactose. UDP-glucose + alpha-D-Galactose 1-phosphate <=> D-Glucose 1-phosphate + UDP-alpha-D-galactose (R00955, EC 2.7.7.12). Catalysed by UDPglucose--hexose-1-phosphate uridylyltransferase: Galt (125761039).

[UDP-Xyl/L-Ara biosynthesis, UDP-Glc => UDP-Xyl => UDP-L-Ala (module M00997, partly present)]
1. UDP-glucose => UDP-glucuronate. UDP-glucose + H2O + 2 NAD+ <=> UDP-glucuronate + 2 NADH + 2 H+ (R00286, EC 1.1.1.22). Catalysed by UDPglucose 6-dehydrogenase: sgl (125771687).
2. UDP-glucuronate => UDP-D-xylose. UDP-glucuronate <=> UDP-D-xylose + CO2 (R01384, EC 4.1.1.35). Catalysed by UDP-glucuronate decarboxylase: Uxs (125766551).
3. UDP-D-xylose <=> UDP-L-arabinose. Reaction R01473. No gene is listed for this step.

[Further reactions]
N-Acetyl-alpha-D-galactosamine 1-phosphate <=> UDP-N-acetyl-D-galactosamine. UTP + N-Acetyl-alpha-D-galactosamine 1-phosphate <=> Diphosphate + UDP-N-acetyl-D-galactosamine (R10183, EC 2.7.7.83). Catalysed by UDP-N-acetylglucosamine/UDP-N-acetylgalactosamine diphosphorylase: mmy.
N-Acetyl-D-glucosamine => N-Acetyl-D-glucosamine 6-phosphate. ATP + N-Acetyl-D-glucosamine <=> ADP + N-Acetyl-D-glucosamine 6-phosphate (R01201, EC 2.7.1.59). Catalysed by N-acetylglucosamine kinase: 125771077.
D-Fructose 6-phosphate <=> D-Mannose 6-phosphate. D-Mannose 6-phosphate <=> D-Fructose 6-phosphate (R00772, EC 5.3.1.8). Catalysed by mannose-6-phosphate isomerase: Mpi (125765817).
UDP-glucose <=> UDP-alpha-D-galactose (R00291, EC 5.1.3.2). Catalysed by UDP-glucose 4-epimerase: 125762313, Gale (125766912).
D-Glucosamine 6-phosphate => D-Fructose 6-phosphate. D-Glucosamine 6-phosphate + H2O <=> D-Fructose 6-phosphate + Ammonia (R00765, EC 3.5.99.6). Catalysed by glucosamine-6-phosphate deaminase: Oscillin (125763556).
UDP-N-acetyl-alpha-D-glucosamine => Chitin. UDP-N-acetyl-alpha-D-glucosamine + Chitin <=> UDP + Chitin (R02335, EC 2.4.1.16). Catalysed by chitin synthase: 125760704, kkv (125764277).
Chitin => N-Acetyl-D-glucosamine. Chitin + H2O <=> N-Acetyl-D-glucosamine + Chitin (R01206, EC 3.2.1.14). Catalysed by chitinase: 125760620, 125761564, 125762241, Cht11 (125764208), 125764866, 125765584, 125765585, 125767193, 125767560, 125769187, 125769188, 125769189, 125769193, 125770473, Cht7 (125771619), 125771973, 125774764.
N-Acetyl-D-glucosamine 6-phosphate => D-Glucosamine 6-phosphate. N-Acetyl-D-glucosamine 6-phosphate + H2O <=> D-Glucosamine 6-phosphate + Acetate (R02059, EC 3.5.1.25). Catalysed by N-acetylglucosamine-6-phosphate deacetylase: 125765323.
D-Glucosamine => D-Glucosamine 6-phosphate. ATP + D-Glucosamine <=> ADP + D-Glucosamine 6-phosphate (R01961, EC 2.7.1.1). Catalysed by hexokinase: Hex-A.
Chitin => Chitobiose. Chitin + H2O <=> Chitobiose + Chitin (R02334, EC 3.2.1.14). Catalysed by chitinase: 125760620, 125761564, 125762241, Cht11, 125764866, 125765584, 125765585, 125767193, 125767560, 125769187, 125769188, 125769189, 125769193, 125770473, Cht7, 125771973, 125774764.
Chitobiose => N-Acetyl-D-glucosamine. Chitobiose + H2O <=> 2 N-Acetyl-D-glucosamine (R00022, EC 3.2.1.52). Catalysed by hexosaminidase: Hexo2 (125760974), 125761641, Hexo1 (125769209).
alpha-D-Glucose 6-phosphate <=> beta-D-Fructose 6-phosphate (R02740, EC 5.3.1.9). Catalysed by glucose-6-phosphate isomerase: Pgi (125767022).
alpha-D-Glucose 6-phosphate <=> D-Fructose 6-phosphate (R13199, EC 5.3.1.9). Catalysed by glucose-6-phosphate isomerase: Pgi.
D-Fructose => D-Fructose 6-phosphate. ATP + D-Fructose <=> ADP + D-Fructose 6-phosphate (R00760, EC 2.7.1.1). Catalysed by hexokinase: Hex-A.
N-Acetyl-D-galactosamine => N-Acetyl-alpha-D-galactosamine 1-phosphate. N-Acetyl-D-galactosamine + ATP <=> N-Acetyl-alpha-D-galactosamine 1-phosphate + ADP (R08967, EC 2.7.1.157). Catalysed by N-acetylgalactosamine kinase: 125767848, 125767849.

[Compounds on the reference map, across all species]
UDP-glucose; D-Glucose; UDP-N-acetyl-alpha-D-glucosamine; UDP-alpha-D-galactose; D-Fructose 6-phosphate; D-Fructose; GDP-mannose; D-Glucose 1-phosphate; CMP-N-acetylneuraminate; N-Acetyl-D-glucosamine; D-Mannose; UDP-glucuronate; D-Xylose; UDP-D-xylose; D-Glucuronate; UDP-N-acetyl-D-galactosamine; D-Arabinose; L-Arabinose; alpha-D-Glucose; N-Acetylneuraminate; D-Mannose 6-phosphate; GDP-L-fucose; D-Glucosamine; D-Galacturonate; D-Glucosamine 6-phosphate; N-Acetyl-D-glucosamine 6-phosphate; GDP-glucose; alpha-D-Galactose 1-phosphate; Chitin; ADP-glucose; CDP-glucose; UDP-D-galacturonate; D-Mannose 1-phosphate; N-Acetyl-D-mannosamine; alpha-D-Glucose 6-phosphate; Pectin; Chitosan; UDP-L-arabinose; GDP-D-mannuronate; alpha-D-Galactose; Ferricytochrome b5; Ferrocytochrome b5; L-Fucose; UDP-N-acetylmuramate; N-Acetyl-D-galactosamine; UDP-N-acetyl-D-mannosamine; CDP-4-dehydro-6-deoxy-D-glucose; GDP-4-dehydro-6-deoxy-D-mannose; UDP-apiose; Chitobiose; CDP-abequose; UDP-L-rhamnose; GDP-L-galactose; 1,4-beta-D-Xylan; Arabinan; N-Acetylmuramate; GDP-6-deoxy-D-talose; L-Fucose 1-phosphate; GDP-6-deoxy-D-mannose; N-Glycoloyl-neuraminate; CDP-3,6-dideoxy-D-glucose; CDP-3,6-dideoxy-D-mannose; CMP-N-glycoloylneuraminate; UDP-alpha-D-galactofuranose; beta-L-Arabinose 1-phosphate; 1-Phospho-alpha-D-galacturonate; UDP-4-dehydro-6-deoxy-D-glucose; N-Acetyl-D-mannosamine 6-phosphate; CDP-4-dehydro-3,6-dideoxy-D-glucose; N-Acetyl-alpha-D-glucosamine 1-phosphate; UDP-N-acetyl-2-amino-2-deoxy-D-glucuronate; UDP-2-acetamido-4-dehydro-2,6-dideoxyglucose; UDP-2-acetamido-4-amino-2,4,6-trideoxy-alpha-D-glucose; UDP-N-acetyl-3-(1-carboxyvinyl)-D-glucosamine; D-Glucuronate 1-phosphate; D-Glucosaminide; alpha-D-Glucosamine 1-phosphate; UDP-N-acetyl-D-mannosaminouronate; N-Acetylneuraminate 9-phosphate; D-Galactosamine 6-phosphate; UDP-6-sulfoquinovose; UDP-N-acetyl-D-galactosaminuronic acid; GDP-L-gulose; UDP-L-Ara4N; UDP-L-Ara4FN; UDP-L-Ara4O; Undecaprenyl phosphate alpha-L-Ara4FN; Undecaprenyl phosphate alpha-L-Ara4N; alpha-D-Arabinopyranose 1-phosphate; N-Acetylmuramic acid 6-phosphate; GDP-D-arabinopyranose; CDP-4-dehydro-3,6-dideoxy-D-glucose epimer; CDP-ascarylose; UDP-4-keto-rhamnose; N-Acetyl-alpha-D-galactosamine 1-phosphate; UDP-L-arabinofuranose; UDP-2,3-diacetamido-2,3-dideoxy-alpha-D-glucuronate; UDP-2,3-diacetamido-2,3-dideoxy-alpha-D-mannuronate; 1,6-Anhydro-N-acetyl-beta-muramate; UDP-2-acetamido-2,6-dideoxy-beta-L-arabino-hexos-4-ulose; UDP-4-amino-4,6-dideoxy-N-acetyl-beta-L-altrosamine; UDP-2,4-bis(acetamido)-2,4,6-trideoxy-beta-L-altropyranose; 2,4-Bis(acetamido)-2,4,6-trideoxy-beta-L-altropyranose; Pseudaminic acid; CMP-pseudaminic acid; UDP-N,N'-diacetylbacillosamine; UDP-2-acetamido-3-amino-2,3-dideoxy-alpha-D-glucuronate; UDP-2-acetamido-2-deoxy-alpha-D-ribo-hex-3-uluronate; N,N'-Diacetyllegionaminate; CMP-N,N'-diacetyllegionaminate; 2,4-Diacetamido-2,4,6-trideoxy-D-mannopyranose; GDP-4-amino-4,6-dideoxy-alpha-D-mannose; GDP-4-acetamido-4,6-dideoxy-alpha-D-mannose; 3-Deoxy-D-glycero-D-galacto-non-2-ulopyranosonate; N-Acetylmuramic acid alpha-1-phosphate; 3-Deoxy-D-glycero-D-galacto-non-2-ulopyranosonate 9-phosphate; CMP-3-deoxy-D-glycero-D-galacto-non-2-ulopyranosonate; alpha-D-Galactosamine 1-phosphate

[Modules complete in this genome]
UDP-Glc biosynthesis, Glc => UDP-Glc (M00549)
UDP-Gal biosynthesis, Gal => UDP-Gal (M00554)
UDP-GlcNAc biosynthesis, eukaryotes, Fru-6P => UDP-GlcNAc (M00892)
UDP-GlcNAc biosynthesis, GlcNAc => UDP-GlcNAc (M01003)
GDP-Man biosynthesis, Man => GDP-Man (M01015)
GDP-Man biosynthesis, Fru-6P => GDP-Man (M01000)

[Related pathways]
Glycolysis / Gluconeogenesis; Pentose and glucuronate interconversions; Fructose and mannose metabolism; Galactose metabolism; Ascorbate and aldarate metabolism; Starch and sucrose metabolism; N-Glycan biosynthesis
